L-lysine biosynthesis via DAP pathway in Mycobacterium conspicuum

Class: Amino-acid biosynthesis. Proteins placed by automatic annotation (unreviewed entries).

Sub-pathway: (S)-tetrahydrodipicolinate from L-aspartate
Step 1 of 4: aspartate kinase (EC 2.7.2.4). Genes: ask (MCNS_50760, A0A1X1TDM6)
  L-aspartate + ATP = 4-phospho-L-aspartate + ADP [RHEA:23776]
Step 2 of 4: aspartate-semialdehyde dehydrogenase (EC 1.2.1.11). Genes: asd (MCNS_50750, A0A1X1TDK4)
  L-aspartate 4-semialdehyde + phosphate + NADP(+) = 4-phospho-L-aspartate + NADPH + H(+) [RHEA:24284]
Step 3 of 4: 4-hydroxy-tetrahydrodipicolinate synthase (EC 4.3.3.7). Genes: dapA (MCNS_16790, A0A1X1ST51)
  L-aspartate 4-semialdehyde + pyruvate = (2S,4S)-4-hydroxy-2,3,4,5-tetrahydrodipicolinate + H2O + H(+) [RHEA:34171]
Step 4 of 4: 4-hydroxy-tetrahydrodipicolinate reductase (EC 1.17.1.8). Genes: dapB_3 (MCNS_16460, A0A1X1STC2)
  (S)-2,3,4,5-tetrahydrodipicolinate + NAD(+) + H2O = (2S,4S)-4-hydroxy-2,3,4,5-tetrahydrodipicolinate + NADH + H(+) [RHEA:35323]
  (S)-2,3,4,5-tetrahydrodipicolinate + NADP(+) + H2O = (2S,4S)-4-hydroxy-2,3,4,5-tetrahydrodipicolinate + NADPH + H(+) [RHEA:35331]

Sub-pathway: LL-2,6-diaminopimelate from (S)-tetrahydrodipicolinate (succinylase route)
Step 1 of 3: 2,3,4,5-tetrahydropyridine-2,6-dicarboxylate N-succinyltransferase (EC 2.3.1.117). Genes: dapD (MCNS_40340, A0A1X1SYE9)
  (S)-2,3,4,5-tetrahydrodipicolinate + succinyl-CoA + H2O = (S)-2-succinylamino-6-oxoheptanedioate + CoA [RHEA:17325]

Sub-pathway: DL-2,6-diaminopimelate from LL-2,6-diaminopimelate
Step 1 of 1: diaminopimelate epimerase (EC 5.1.1.7). Genes: dapF (MCNS_17030, A0A1X1ST60)
  (2S,6S)-2,6-diaminopimelate = meso-2,6-diaminopimelate [RHEA:15393]

Sub-pathway: L-lysine from DL-2,6-diaminopimelate
Step 1 of 1: diaminopimelate decarboxylase (EC 4.1.1.20). Genes: lysA_2 (MCNS_42900, A0A1X1T8U6), lysA_1 (MCNS_38720, A0A1X1TBM4)
  meso-2,6-diaminopimelate + H(+) = L-lysine + CO2 [RHEA:15101]
